Menaquinone biosynthesis in Sulfurihydrogenibium azorense Az-Fu1

Class: Quinol/quinone metabolism. Proteins placed by automatic annotation (unreviewed entries).

Member: aminodeoxyfutalosine synthase (EC 2.5.1.120). Genes: mqnE (SULAZ_0984, C1DV20)
  3-[(1-carboxyvinyl)-oxy]benzoate + S-adenosyl-L-methionine + H2O = 6-amino-6-deoxyfutalosine + hydrogencarbonate + L-methionine + H(+) [RHEA:33075]
Member: cyclic dehypoxanthinyl futalosine synthase (EC 1.21.98.1). Genes: mqnC (SULAZ_1656, C1DWX7)
  dehypoxanthine futalosine + S-adenosyl-L-methionine = cyclic dehypoxanthinylfutalosinate + 5'-deoxyadenosine + L-methionine + H(+) [RHEA:33083]
Member: 5,8-dihydroxy-2-naphthoate synthase (EC 4.1.99.29). Genes: mqnD (SULAZ_1484, C1DWG4)
  cyclic dehypoxanthinylfutalosinate = 1,4-dihydroxy-6-naphthoate + dihydroxyacetone [RHEA:33087]
Member: chorismate dehydratase (EC 4.2.1.151). Genes: mqnA (SULAZ_0847, C1DUP0)
  chorismate = 3-[(1-carboxyvinyl)-oxy]benzoate + H2O [RHEA:40051]
